RNA processing > RNA surveillance > exosome complex > EXO9 core complex > component RRP46
Panicum hallii, MapMan bin assignment (PLAZA 5.0)

Identifier: 16.4.1.1.6
Parent bin: RNA processing > RNA surveillance > exosome complex > EXO9 core complex

Genes assigned to this bin (1):
- Pahal.9G006400
